# Polyamine metabolism > polyamine conjugation

Organism: Oropetium thomaeum
Source: MapMan bin assignment (PLAZA 5.0)

Polyamine metabolism > polyamine conjugation > polyamine N-acetyltransferase (NATA) (1):
Ot_Chr4_g00102

Identifier: 8.4
Parent bin: Polyamine metabolism
Child terms with annotated genes: Polyamine metabolism > polyamine conjugation > polyamine N-acetyltransferase (NATA) (1)
